Organism: Malassezia sympodialis ATCC 42132. Proteins placed by automatic annotation (unreviewed entries).

Member: 2-(3-amino-3-carboxypropyl)histidine synthase (EC 2.5.1.108). Genes: MSYG_3088 (A0A1M8A8L9)
  L-histidyl-[translation elongation factor 2] + S-adenosyl-L-methionine = 2-[(3S)-amino-3-carboxypropyl]-L-histidyl-[translation elongation factor 2] + S-methyl-5'-thioadenosine + H(+) [RHEA:36783]
Member: diphthine methyl ester synthase (EC 2.1.1.314). Genes: MSYG_4026 (M5EMY1)
  2-[(3S)-amino-3-carboxypropyl]-L-histidyl-[translation elongation factor 2] + 4 S-adenosyl-L-methionine = diphthine methyl ester-[translation elongation factor 2] + 4 S-adenosyl-L-homocysteine + 3 H(+) [RHEA:42652]
Member. Genes: MSYG_1155 (A0A1M8A312)
  2 [3Fe-4S](0)-[protein] + 2 Fe(2+)-[Dph3] + NADH = 2 [4Fe-4S](1+)-[protein] + 2 [Dph3] + NAD(+) + H(+) [RHEA:71239]
  [3Fe-4S](1+)-[protein] + Fe(2+)-[Dph3] = [3Fe-4S](0)-[protein] + Fe(3+)-[Dph3] [RHEA:71235]
Other members. Genes: MSYG_1021 (A0A1M8A2M2), MSYG_4413 (A0A1M8AC86)

Pathway: peptidyl-diphthamide biosynthesis (protein modification) in Malassezia sympodialis ATCC 42132.
